Sphingolipid metabolism in Fusarium subglutinans

Class: Lipid metabolism. Proteins placed by automatic annotation (unreviewed entries).

Member: sphingolipid 4-desaturase (EC 1.14.19.17). Genes: FSUBG_3974 (A0A8H5V5H7)
  an N-acylsphinganine + 2 Fe(II)-[cytochrome b5] + O2 + 2 H(+) = an N-acylsphing-4-enine + 2 Fe(III)-[cytochrome b5] + 2 H2O [RHEA:46544]
Other members. Genes: FSUBG_11592 (A0A8H5LAW3), FSUBG_5264 (A0A8H5Q225), FSUBG_1930 (A0A8H5QD90)
